Malonyl-CoA biosynthesis in Pseudolabrys taiwanensis

Class: Lipid metabolism. Proteins placed by automatic annotation (unreviewed entries).

Sub-pathway: malonyl-CoA from acetyl-CoA
Step 1 of 1: biotin carboxylase (EC 6.3.4.14). Genes: accC (DW352_07870, A0A345ZU41)
  N(6)-biotinyl-L-lysyl-[protein] + hydrogencarbonate + ATP = N(6)-carboxybiotinyl-L-lysyl-[protein] + ADP + phosphate + H(+) [RHEA:13501]
Step 1 of 1: acetyl-CoA carboxytransferase (EC 2.1.3.15). Genes: accA (DW352_16695, A0A345ZYM2), accD (DW352_18655, A0A345ZZK9)
  N(6)-carboxybiotinyl-L-lysyl-[protein] + acetyl-CoA = N(6)-biotinyl-L-lysyl-[protein] + malonyl-CoA [RHEA:54728]
